Lysine biosynthesis - Pseudodesulfovibrio indicus
KEGG pathway dej00300
Organism: Pseudodesulfovibrio indicus (Prokaryotes > Bacteria > Thermodesulfobacteriota > Pseudodesulfovibrio)
Projected from a reference pathway through KEGG orthologs, so not all of it need apply to this organism.
Class: Metabolism > Amino acid metabolism

Lysine biosynthesis, DAP aminotransferase pathway, aspartate => lysine (module M00527, complete in this genome):
(1) L-Aspartate => 4-Phospho-L-aspartate. ATP + L-Aspartate <=> ADP + 4-Phospho-L-aspartate (R00480, EC 2.7.2.4). Catalysed by aspartate kinase: AWY79_12640.
(2) 4-Phospho-L-aspartate => L-Aspartate 4-semialdehyde. L-Aspartate 4-semialdehyde + Orthophosphate + NADP+ <=> 4-Phospho-L-aspartate + NADPH + H+ (R02291, EC 1.2.1.11). Catalysed by aspartate-semialdehyde dehydrogenase: AWY79_10820.
(3) L-Aspartate 4-semialdehyde => (2S,4S)-4-Hydroxy-2,3,4,5-tetrahydrodipicolinate. L-Aspartate 4-semialdehyde + Pyruvate <=> (2S,4S)-4-Hydroxy-2,3,4,5-tetrahydrodipicolinate + H2O (R10147, EC 4.3.3.7). Catalysed by 4-hydroxy-tetrahydrodipicolinate synthase: AWY79_11720.
(4) (2S,4S)-4-Hydroxy-2,3,4,5-tetrahydrodipicolinate => 2,3,4,5-Tetrahydrodipicolinate. 2,3,4,5-Tetrahydrodipicolinate + NAD+ + H2O <=> (2S,4S)-4-Hydroxy-2,3,4,5-tetrahydrodipicolinate + NADH + H+ (R04198, EC 1.17.1.8). Catalysed by 4-hydroxy-tetrahydrodipicolinate reductase: AWY79_13000. Alternatively: 2,3,4,5-Tetrahydrodipicolinate + NADP+ + H2O <=> (2S,4S)-4-Hydroxy-2,3,4,5-tetrahydrodipicolinate + NADPH + H+ (R04199, EC 1.17.1.8). Catalysed by 4-hydroxy-tetrahydrodipicolinate reductase: AWY79_13000.
(5) 2,3,4,5-Tetrahydrodipicolinate <=> LL-2,6-Diaminoheptanedioate. LL-2,6-Diaminoheptanedioate + 2-Oxoglutarate <=> 2,3,4,5-Tetrahydrodipicolinate + L-Glutamate + H2O (R07613, EC 2.6.1.83). Catalysed by LL-diaminopimelate aminotransferase: AWY79_12045.
(6) LL-2,6-Diaminoheptanedioate <=> meso-2,6-Diaminoheptanedioate (R02735, EC 5.1.1.7). Catalysed by diaminopimelate epimerase: AWY79_00955.
(7) meso-2,6-Diaminoheptanedioate => L-Lysine. meso-2,6-Diaminoheptanedioate <=> L-Lysine + CO2 (R00451, EC 4.1.1.20). Catalysed by diaminopimelate decarboxylase: AWY79_12005.

Lysine biosynthesis, succinyl-DAP pathway, aspartate => lysine (module M00016, partly present):
(1) L-Aspartate => 4-Phospho-L-aspartate. Reaction R00480 (AWY79_12640), as in step 1 of module M00527.
(2) 4-Phospho-L-aspartate => L-Aspartate 4-semialdehyde. Reaction R02291 (AWY79_10820), as in step 2 of module M00527.
(3) L-Aspartate 4-semialdehyde => (2S,4S)-4-Hydroxy-2,3,4,5-tetrahydrodipicolinate. Reaction R10147 (AWY79_11720), as in step 3 of module M00527.
(4) (2S,4S)-4-Hydroxy-2,3,4,5-tetrahydrodipicolinate => 2,3,4,5-Tetrahydrodipicolinate. Reaction R04198 (AWY79_13000), as in step 4 of module M00527. Alternatively: Reaction R04199 (AWY79_13000), as in step 4 of module M00527.
(5) 2,3,4,5-Tetrahydrodipicolinate => N-Succinyl-2-L-amino-6-oxoheptanedioate. Reaction R04365. No gene is listed for this step.
(6) N-Succinyl-2-L-amino-6-oxoheptanedioate <=> N-Succinyl-LL-2,6-diaminoheptanedioate. N-Succinyl-LL-2,6-diaminoheptanedioate + 2-Oxoglutarate <=> N-Succinyl-2-L-amino-6-oxoheptanedioate + L-Glutamate (R04475, EC 2.6.1.17). Catalysed by acetylornithine/N-succinyldiaminopimelate aminotransferase: AWY79_01795, AWY79_11895.
(7) N-Succinyl-LL-2,6-diaminoheptanedioate => LL-2,6-Diaminoheptanedioate. N-Succinyl-LL-2,6-diaminoheptanedioate + H2O <=> Succinate + LL-2,6-Diaminoheptanedioate (R02734, EC 3.5.1.18). Catalysed by succinyl-diaminopimelate desuccinylase: AWY79_11765, AWY79_16260.
(8) LL-2,6-Diaminoheptanedioate <=> meso-2,6-Diaminoheptanedioate. Reaction R02735 (AWY79_00955), as in step 6 of module M00527.
(9) meso-2,6-Diaminoheptanedioate => L-Lysine. Reaction R00451 (AWY79_12005), as in step 7 of module M00527.

Further reactions:
meso-2,6-Diaminoheptanedioate => UDP-N-acetylmuramoyl-L-alanyl-gamma-D-glutamyl-meso-2,6-diaminopimelate. ATP + UDP-N-acetylmuramoyl-L-alanyl-D-glutamate + meso-2,6-Diaminoheptanedioate <=> ADP + Orthophosphate + UDP-N-acetylmuramoyl-L-alanyl-gamma-D-glutamyl-meso-2,6-diaminopimelate (R02788, EC 6.3.2.13). Catalysed by UDP-N-acetylmuramoyl-L-alanyl-D-glutamate--2,6-diaminopimelate ligase: AWY79_05885.
UDP-N-acetylmuramoyl-L-alanyl-gamma-D-glutamyl-meso-2,6-diaminopimelate => UDP-N-acetylmuramoyl-L-alanyl-D-glutamyl-6-carboxy-L-lysyl-D-alanyl-D-alanine. ATP + UDP-N-acetylmuramoyl-L-alanyl-gamma-D-glutamyl-meso-2,6-diaminopimelate + D-Alanyl-D-alanine <=> ADP + Orthophosphate + UDP-N-acetylmuramoyl-L-alanyl-D-glutamyl-6-carboxy-L-lysyl-D-alanyl-D-alanine (R04617, EC 6.3.2.10). Catalysed by UDP-N-acetylmuramoyl-tripeptide--D-alanyl-D-alanine ligase: AWY79_05880.
L-Homoserine <=> L-Aspartate 4-semialdehyde. L-Homoserine + NAD+ <=> L-Aspartate 4-semialdehyde + NADH + H+ (R01773, EC 1.1.1.3). Catalysed by homoserine dehydrogenase: AWY79_11475.
L-Homoserine <=> L-Aspartate 4-semialdehyde. L-Homoserine + NADP+ <=> L-Aspartate 4-semialdehyde + NADPH + H+ (R01775, EC 1.1.1.3). Catalysed by homoserine dehydrogenase: AWY79_11475.

Compounds on the reference map, across all species:
Acetyl-CoA; 2-Oxoglutarate; L-Lysine; L-Aspartate; L-Homoserine; 2-Oxoadipate; L-Aspartate 4-semialdehyde; N6-(L-1,3-Dicarboxypropyl)-L-lysine; LL-2,6-Diaminoheptanedioate; meso-2,6-Diaminoheptanedioate; L-2-Aminoadipate; (R)-2-Hydroxybutane-1,2,4-tricarboxylate; 4-Phospho-L-aspartate; L-2-Amino-6-oxoheptanedioate; 2,3,4,5-Tetrahydrodipicolinate; (Z)-But-1-ene-1,2,4-tricarboxylate; L-2-Aminoadipate 6-semialdehyde; N6-Acetyl-LL-2,6-diaminoheptanedioate; N-Succinyl-LL-2,6-diaminoheptanedioate; N-Succinyl-2-L-amino-6-oxoheptanedioate; UDP-N-acetylmuramoyl-L-alanyl-gamma-D-glutamyl-meso-2,6-diaminopimelate; UDP-N-acetylmuramoyl-L-alanyl-D-glutamyl-6-carboxy-L-lysyl-D-alanyl-D-alanine; alpha-Aminoadipoyl-S-acyl enzyme; N-Acetyl-L-2-amino-6-oxopimelate; L-2-Aminoadipate adenylate; Homoisocitrate; L-Pyrrolysine; LysW-gamma-L-alpha-aminoadipate; LysW-gamma-L-alpha-aminoadipyl 6-phosphate; LysW-gamma-L-alpha-aminoadipate 6-semialdehyde; LysW-gamma-L-lysine; (2S,4S)-4-Hydroxy-2,3,4,5-tetrahydrodipicolinate; (2R,3R)-3-Methylornithine; (2R,3R)-3-Methylornithinyl-N6-lysine; (2R,3R)-3-Methylglutamyl-5-semialdehyde-N6-lysine

Modules complete in this genome:
Lysine biosynthesis, DAP aminotransferase pathway, aspartate => lysine (M00527)

Related pathways:
Glycolysis / Gluconeogenesis; Citrate cycle (TCA cycle); Alanine, aspartate and glutamate metabolism; Glycine, serine and threonine metabolism; Lysine degradation; Peptidoglycan biosynthesis; Pyruvate metabolism
